# LOC103633554
Organism: Zea mays

Receptors in cell-cell communication lists:
1. A0A317YCM6: listed by PlantPhoneDB; from orthologs
2. B6SWR0: listed by PlantPhoneDB; from orthologs